Pathway: O-Antigen nucleotide sugar biosynthesis - Paremcibacter congregatus
KEGG pathway ecog00541
Organism: Paremcibacter congregatus (Prokaryotes > Bacteria > Alphaproteobacteria > Paremcibacter)
Derived from the reference map by orthology, which does not show that the pathway is active here.
Class: Metabolism > Glycan biosynthesis and metabolism

UDP-ManNAc3NAcA biosynthesis, UDP-GlcNAc => UDP-ManNAc3NAcA (module M01035, partly present):
Step 1: UDP-N-acetyl-alpha-D-glucosamine => UDP-N-acetyl-2-amino-2-deoxy-D-glucuronate. UDP-N-acetyl-alpha-D-glucosamine + 2 NAD+ + H2O <=> UDP-N-acetyl-2-amino-2-deoxy-D-glucuronate + 2 NADH + 2 H+ (R00421, EC 1.1.1.136). Catalysed by UDP-N-acetyl-D-glucosamine/UDP-N-acetyl-D-galactosamine dehydrogenase: FIV45_06170.
Step 2: UDP-N-acetyl-2-amino-2-deoxy-D-glucuronate => UDP-2-acetamido-2-deoxy-alpha-D-ribo-hex-3-uluronate. Reaction R10140. No gene is listed for this step.
Step 3: UDP-2-acetamido-2-deoxy-alpha-D-ribo-hex-3-uluronate => UDP-2-acetamido-3-amino-2,3-dideoxy-alpha-D-glucuronate. UDP-2-acetamido-2-deoxy-alpha-D-ribo-hex-3-uluronate + L-Glutamate <=> UDP-2-acetamido-3-amino-2,3-dideoxy-alpha-D-glucuronate + 2-Oxoglutarate (R10141, EC 2.6.1.98). Catalysed by UDP-2-acetamido-2-deoxy-ribo-hexuluronate aminotransferase: FIV45_02160.
Step 4: UDP-2-acetamido-3-amino-2,3-dideoxy-alpha-D-glucuronate => UDP-2,3-diacetamido-2,3-dideoxy-alpha-D-glucuronate. Acetyl-CoA + UDP-2-acetamido-3-amino-2,3-dideoxy-alpha-D-glucuronate <=> CoA + UDP-2,3-diacetamido-2,3-dideoxy-alpha-D-glucuronate (R10100, EC 2.3.1.201). Catalysed by UDP-2-acetamido-3-amino-2,3-dideoxy-glucuronate N-acetyltransferase: FIV45_02165.
Step 5: UDP-2,3-diacetamido-2,3-dideoxy-alpha-D-glucuronate => UDP-2,3-diacetamido-2,3-dideoxy-alpha-D-mannuronate. Reaction R09600. No gene is listed for this step.

CMP-Neu5Ac biosynthesis, bacteria, UDP-GlcNAc => CMP-Neu5Ac (module M00922, partly present):
Step 1: UDP-N-acetyl-alpha-D-glucosamine => N-Acetyl-D-mannosamine. UDP-N-acetyl-alpha-D-glucosamine + H2O <=> N-Acetyl-D-mannosamine + UDP (R00414, EC 3.2.1.183). Catalysed by UDP-N-acetylglucosamine 2-epimerase (hydrolysing): neuC (FIV45_02380).
Step 2: N-Acetyl-D-mannosamine => N-Acetylneuraminate. N-Acetylneuraminate + Orthophosphate <=> N-Acetyl-D-mannosamine + Phosphoenolpyruvate + H2O (R01804, EC 2.5.1.56). Catalysed by N-acetylneuraminate synthase: FIV45_02370.
Step 3: N-Acetylneuraminate <=> CMP-N-acetylneuraminate. Reaction R01117. No gene is listed for this step.

Further reactions:
* N-Acetyl-D-mannosamine 6-phosphate <=> N-Acetylneuraminate 9-phosphate. N-Acetylneuraminate 9-phosphate + Orthophosphate <=> N-Acetyl-D-mannosamine 6-phosphate + Phosphoenolpyruvate + H2O (R04435, EC 2.5.1.56). Catalysed by N-acetylneuraminate synthase: FIV45_02370.
* UDP-N-acetyl-D-galactosamine => UDP-N-acetyl-D-galactosaminuronic acid. UDP-N-acetyl-D-galactosamine + 2 NAD+ + H2O <=> UDP-N-acetyl-D-galactosaminuronic acid + 2 NADH + 2 H+ (R06894, EC 1.1.1.-). Catalysed by UDP-N-acetyl-D-glucosamine/UDP-N-acetyl-D-galactosamine dehydrogenase: FIV45_06170.
* UDP-N-acetyl-alpha-D-glucosamine <=> UDP-N-acetyl-D-mannosamine (R00420, EC 5.1.3.14). Catalysed by UDP-N-acetylglucosamine 2-epimerase (non-hydrolysing): FIV45_04820, FIV45_06835.
* D-Mannose 1-phosphate <=> GDP-mannose. GTP + D-Mannose 1-phosphate <=> Diphosphate + GDP-mannose (R00885, EC 2.7.7.13). Catalysed by mannose-1-phosphate guanylyltransferase: FIV45_06280.
* N-Acetyl-alpha-D-glucosamine 1-phosphate => UDP-N-acetyl-alpha-D-glucosamine. UTP + N-Acetyl-alpha-D-glucosamine 1-phosphate <=> Diphosphate + UDP-N-acetyl-alpha-D-glucosamine (R00416, EC 2.7.7.23). Catalysed by bifunctional UDP-N-acetylglucosamine pyrophosphorylase / glucosamine-1-phosphate N-acetyltransferase: glmU (FIV45_06990).
